Trans-cinnamate biosynthesis in Phtheirospermum japonicum

Class: Phenylpropanoid metabolism. Proteins placed by automatic annotation (unreviewed entries).

Sub-pathway: trans-cinnamate from L-phenylalanine
Step 1 of 1: phenylalanine ammonia-lyase (EC 4.3.1.24); phenylalanine/tyrosine ammonia-lyase (EC 4.3.1.25). Genes: PHJA_001223500 (A0A830BVK8), PHJA_002232400 (A0A830CXM6), PHJA_002772200 (A0A830DK22)
  L-phenylalanine = (E)-cinnamate + NH4(+) [RHEA:21384]

Not placed at a step:
Other members. Genes: PHJA_000459700 (A0A830BFX6)
